Aminoacyl-tRNA synthetases in Natronorubrum bangense JCM 10635

Genome GCF_004799645.1 (Euryarchaeota); 21 of 26 orthologous groups present.

- AlaS, Alanyl-tRNA synthetase (COG0013; EC 6.1.1.7): DV706_RS06960 (WP_006065339.1, 924 aa), DV706_RS10945 (WP_006064563.1, 285 aa)
- AsnS, Aspartyl/asparaginyl-tRNA synthetase (COG0017; EC 6.1.1.22): DV706_RS10830 (WP_006064587.1, 434 aa)
- ArgS, Arginyl-tRNA synthetase (COG0018; EC 6.1.1.19): DV706_RS09065 (WP_006064943.1, 595 aa)
- CysS, Cysteinyl-tRNA synthetase (COG0215; EC 6.1.1.16): DV706_RS14680 (WP_006067542.1, 497 aa)
- GatA, Asp-tRNAAsn/Glu-tRNAGln amidotransferase A subunit or related amidase (COG0154; EC 6.3.5.7): DV706_RS05885 (WP_006066037.1, 507 aa), DV706_RS11715 (WP_275040511.1, 343 aa), DV706_RS12745 (WP_049889612.1, 481 aa), DV706_RS14905 (WP_006067588.1, 438 aa), DV706_RS21245 (WP_006068094.1, 477 aa)
- GatB, Asp-tRNAAsn/Glu-tRNAGln amidotransferase B subunit (COG0064): DV706_RS01250 (WP_006067923.1, 498 aa)
- GatC, Asp-tRNAAsn/Glu-tRNAGln amidotransferase C subunit (COG0721): DV706_RS14910 (WP_006067589.1, 92 aa)
- GRS1, Glycyl-tRNA synthetase (COG0423; EC 6.1.1.14): DV706_RS06510 (WP_136350825.1, 594 aa)
- HisS, Histidyl-tRNA synthetase (COG0124; EC 6.1.1.21): DV706_RS04985 (WP_006066224.1, 432 aa)
- IleS, Isoleucyl-tRNA synthetase (COG0060; EC 6.1.1.5): DV706_RS07270 (WP_006065278.1, 1071 aa)
- LeuS, Leucyl-tRNA synthetase (COG0495; EC 6.1.1.4): DV706_RS02540 (WP_006066717.1, 902 aa), DV706_RS07420 (WP_006065247.1, 885 aa)
- LysS, Lysyl-tRNA synthetase (class I) (COG1384; EC 6.1.1.6): DV706_RS05035 (WP_006066214.1, 564 aa)
- MetG, Methionyl-tRNA synthetase (COG0143; EC 6.1.1.10): DV706_RS03330 (WP_006066561.1, 702 aa)
- PheS, Phenylalanyl-tRNA synthetase alpha subunit (COG0016; EC 6.1.1.20): DV706_RS05865 (WP_006066041.1, 508 aa)
- PheT, Phenylalanyl-tRNA synthetase beta subunit (COG0072; EC 6.1.1.20): DV706_RS05870 (WP_006066040.1, 571 aa)
- ProS, Prolyl-tRNA synthetase (COG0442; EC 6.1.1.15): DV706_RS09195 (WP_006064916.1, 495 aa)
- SerS, Seryl-tRNA synthetase (COG0172; EC 6.1.1.11): DV706_RS07695 (WP_136350835.1, 458 aa)
- TrpS, Tryptophanyl-tRNA synthetase (COG0180; EC 6.1.1.2): DV706_RS06340 (WP_006065466.1, 526 aa)
- TyrS, Tyrosyl-tRNA synthetase (COG0162; EC 6.1.1.1): DV706_RS10885 (WP_006064576.1, 326 aa)
- ThrS, Threonyl-tRNA synthetase (COG0441; EC 6.1.1.3): DV706_RS10005 (WP_136350856.1, 649 aa)
- ValS, Valyl-tRNA synthetase (COG0525; EC 6.1.1.9): DV706_RS04480 (WP_006066326.1, 922 aa)
Not found in this genome: AspS (COG0173), GlyS (COG0751), GlyQ (COG0752), LysU (COG1190), SepRS (COG2024)
